Integrated stress response (ISR) signaling pathway - Mammaliicoccus sciuri
KEGG pathway sscu04156
Organism: Mammaliicoccus sciuri (Prokaryotes > Bacteria > Bacilli > Mammaliicoccus)
The steps and any description are KEGG's general ones. This genome's genes are matched to them by orthology.
Class: Cellular Processes > Cell growth and death

Genes:
- CEP64_03860: tRNA-Met [K14230]
- CEP64_03865: tRNA-Met [K14230]
- CEP64_03875: tRNA-Met [K14230]
- CEP64_04155: tRNA-Met [K14230]
- CEP64_05350: molecular chaperone DnaK [K04043]
- groL (CEP64_03195): chaperonin GroEL [K04077; EC 5.6.1.7]
